RNA processing > organelle machinery > RNA modification > C-to-U RNA editing > PPR-type RNA editing factor activities > RNA editing factor (CRR2)
Sorghum bicolor, MapMan bin assignment (PLAZA 5.0)

Identifier: 16.11.3.3.4.62
Parent bin: RNA processing > organelle machinery > RNA modification > C-to-U RNA editing > PPR-type RNA editing factor activities

Genes assigned to this bin (1):
- LOC8058905 (pentatricopeptide repeat-containing protein At3g46790, chloroplastic)
